A KEGG organism pathway
Organism: Sitophilus oryzae (rice weevil) (Eukaryotes > Animals > Insects > Coleoptera)
Genes are placed on KEGG's reference pathway by orthology. The organism may not use every step.

Reaction sequence 1:
1) Palmitoyl-CoA => trans-Hexadec-2-enoyl-CoA. Palmitoyl-CoA + FAD <=> trans-Hexadec-2-enoyl-CoA + FADH2 (R01279, EC 1.3.3.6, 1.3.8.7, 1.3.8.9). Catalysed by acyl-CoA oxidase: ACOX1 (115876663), 115885617, 115887423, 115887948; acyl-CoA dehydrogenase: Mcad (115885200); very long chain acyl-CoA dehydrogenase: Acadvl (115876810).
2) trans-Hexadec-2-enoyl-CoA <=> (S)-3-Hydroxyhexadecanoyl-CoA. (S)-3-Hydroxyhexadecanoyl-CoA <=> trans-Hexadec-2-enoyl-CoA + H2O (R04738, EC 4.2.1.17). Catalysed by enoyl-CoA hydratase: Echs1 (115880986); enoyl-CoA hydratase / long-chain 3-hydroxyacyl-CoA dehydrogenase: Mtpalpha (115878734).
3) (S)-3-Hydroxyhexadecanoyl-CoA <=> 3-Oxopalmitoyl-CoA. (S)-3-Hydroxyhexadecanoyl-CoA + NAD+ <=> 3-Oxopalmitoyl-CoA + NADH + H+ (R04737, EC 1.1.1.211, 1.1.1.35). Catalysed by 3-hydroxyacyl-CoA dehydrogenase: 115881035; enoyl-CoA hydratase / long-chain 3-hydroxyacyl-CoA dehydrogenase: Mtpalpha.
4) 3-Oxopalmitoyl-CoA <=> Tetradecanoyl-CoA + Acetyl-CoA. Tetradecanoyl-CoA + Acetyl-CoA <=> CoA + 3-Oxopalmitoyl-CoA (R03991, EC 2.3.1.16). Catalysed by acetyl-CoA acyltransferase 2: 115881821, 115888029; acetyl-CoA acyltransferase: Mtpbeta (115885313).
5) Tetradecanoyl-CoA => trans-Tetradec-2-enoyl-CoA. Tetradecanoyl-CoA + FAD <=> trans-Tetradec-2-enoyl-CoA + FADH2 (R03990, EC 1.3.3.6, 1.3.8.7, 1.3.8.9). Catalysed by acyl-CoA oxidase: ACOX1, 115885617, 115887423, 115887948; acyl-CoA dehydrogenase: Mcad; very long chain acyl-CoA dehydrogenase: Acadvl.
6) trans-Tetradec-2-enoyl-CoA <=> (S)-3-Hydroxytetradecanoyl-CoA. (S)-3-Hydroxytetradecanoyl-CoA <=> trans-Tetradec-2-enoyl-CoA + H2O (R04740, EC 4.2.1.17). Catalysed by enoyl-CoA hydratase: Echs1; enoyl-CoA hydratase / long-chain 3-hydroxyacyl-CoA dehydrogenase: Mtpalpha.
7) (S)-3-Hydroxytetradecanoyl-CoA <=> 3-Oxotetradecanoyl-CoA. (S)-3-Hydroxytetradecanoyl-CoA + NAD+ <=> 3-Oxotetradecanoyl-CoA + NADH (R04739, EC 1.1.1.211, 1.1.1.35). Catalysed by 3-hydroxyacyl-CoA dehydrogenase: 115881035; enoyl-CoA hydratase / long-chain 3-hydroxyacyl-CoA dehydrogenase: Mtpalpha.
8) 3-Oxotetradecanoyl-CoA <=> Lauroyl-CoA + Acetyl-CoA. Lauroyl-CoA + Acetyl-CoA <=> CoA + 3-Oxotetradecanoyl-CoA (R03858, EC 2.3.1.16). Catalysed by acetyl-CoA acyltransferase 2: 115881821, 115888029; acetyl-CoA acyltransferase: Mtpbeta.
9) Lauroyl-CoA => 2-trans-Dodecenoyl-CoA. Lauroyl-CoA + FAD <=> 2-trans-Dodecenoyl-CoA + FADH2 (R03857, EC 1.3.3.6, 1.3.8.7). Catalysed by acyl-CoA oxidase: ACOX1, 115885617, 115887423, 115887948; acyl-CoA dehydrogenase: Mcad.
10) 2-trans-Dodecenoyl-CoA <=> (S)-3-Hydroxydodecanoyl-CoA. (S)-3-Hydroxydodecanoyl-CoA <=> 2-trans-Dodecenoyl-CoA + H2O (R04170, EC 4.2.1.17). Catalysed by enoyl-CoA hydratase: Echs1; enoyl-CoA hydratase / long-chain 3-hydroxyacyl-CoA dehydrogenase: Mtpalpha.
11) (S)-3-Hydroxydodecanoyl-CoA <=> 3-Oxododecanoyl-CoA. (S)-3-Hydroxydodecanoyl-CoA + NAD+ <=> 3-Oxododecanoyl-CoA + NADH + H+ (R04741, EC 1.1.1.211, 1.1.1.35). Catalysed by 3-hydroxyacyl-CoA dehydrogenase: 115881035; enoyl-CoA hydratase / long-chain 3-hydroxyacyl-CoA dehydrogenase: Mtpalpha.
12) 3-Oxododecanoyl-CoA <=> Decanoyl-CoA + Acetyl-CoA. Decanoyl-CoA + Acetyl-CoA <=> CoA + 3-Oxododecanoyl-CoA (R04742, EC 2.3.1.16). Catalysed by acetyl-CoA acyltransferase 2: 115881821, 115888029; acetyl-CoA acyltransferase: Mtpbeta.
13) Decanoyl-CoA => trans-Dec-2-enoyl-CoA. Decanoyl-CoA + FAD <=> trans-Dec-2-enoyl-CoA + FADH2 (R04754, EC 1.3.3.6, 1.3.8.7). Catalysed by acyl-CoA oxidase: ACOX1, 115885617, 115887423, 115887948; acyl-CoA dehydrogenase: Mcad.
14) trans-Dec-2-enoyl-CoA <=> (S)-Hydroxydecanoyl-CoA. (S)-Hydroxydecanoyl-CoA <=> trans-Dec-2-enoyl-CoA + H2O (R04744, EC 4.2.1.17). Catalysed by enoyl-CoA hydratase: Echs1; enoyl-CoA hydratase / long-chain 3-hydroxyacyl-CoA dehydrogenase: Mtpalpha.
15) (S)-Hydroxydecanoyl-CoA <=> 3-Oxodecanoyl-CoA. (S)-Hydroxydecanoyl-CoA + NAD+ <=> 3-Oxodecanoyl-CoA + NADH + H+ (R04743, EC 1.1.1.211, 1.1.1.35). Catalysed by 3-hydroxyacyl-CoA dehydrogenase: 115881035; enoyl-CoA hydratase / long-chain 3-hydroxyacyl-CoA dehydrogenase: Mtpalpha.
16) 3-Oxodecanoyl-CoA <=> Octanoyl-CoA + Acetyl-CoA. Octanoyl-CoA + Acetyl-CoA <=> CoA + 3-Oxodecanoyl-CoA (R03778, EC 2.3.1.16). Catalysed by acetyl-CoA acyltransferase 2: 115881821, 115888029; acetyl-CoA acyltransferase: Mtpbeta.
17) Octanoyl-CoA => trans-Oct-2-enoyl-CoA. Octanoyl-CoA + FAD <=> trans-Oct-2-enoyl-CoA + FADH2 (R03777, EC 1.3.3.6, 1.3.8.7). Catalysed by acyl-CoA oxidase: ACOX1, 115885617, 115887423, 115887948; acyl-CoA dehydrogenase: Mcad.
18) trans-Oct-2-enoyl-CoA <=> (S)-3-Hydroxyoctanoyl-CoA. (S)-3-Hydroxyoctanoyl-CoA <=> trans-Oct-2-enoyl-CoA + H2O (R04746, EC 4.2.1.17). Catalysed by enoyl-CoA hydratase: Echs1; enoyl-CoA hydratase / long-chain 3-hydroxyacyl-CoA dehydrogenase: Mtpalpha.
19) (S)-3-Hydroxyoctanoyl-CoA <=> 3-Oxooctanoyl-CoA. (S)-3-Hydroxyoctanoyl-CoA + NAD+ <=> 3-Oxooctanoyl-CoA + NADH + H+ (R04745, EC 1.1.1.211, 1.1.1.35). Catalysed by 3-hydroxyacyl-CoA dehydrogenase: 115881035; enoyl-CoA hydratase / long-chain 3-hydroxyacyl-CoA dehydrogenase: Mtpalpha.
20) 3-Oxooctanoyl-CoA <=> Hexanoyl-CoA + Acetyl-CoA. Hexanoyl-CoA + Acetyl-CoA <=> CoA + 3-Oxooctanoyl-CoA (R04747, EC 2.3.1.16). Catalysed by acetyl-CoA acyltransferase 2: 115881821, 115888029; acetyl-CoA acyltransferase: Mtpbeta.
21) Hexanoyl-CoA => trans-Hex-2-enoyl-CoA. Hexanoyl-CoA + FAD <=> trans-Hex-2-enoyl-CoA + FADH2 (R04751, EC 1.3.3.6, 1.3.8.1, 1.3.8.5, 1.3.8.7). Catalysed by acyl-CoA oxidase: ACOX1, 115885617, 115887423, 115887948; butyryl-CoA dehydrogenase: 115888773, 115888834, Arc42 (115891802); acyl-CoA dehydrogenase: Mcad; short-chain 2-methylacyl-CoA dehydrogenase: 115888800.
22) trans-Hex-2-enoyl-CoA <=> (S)-Hydroxyhexanoyl-CoA. (S)-Hydroxyhexanoyl-CoA <=> trans-Hex-2-enoyl-CoA + H2O (R04749, EC 4.2.1.17). Catalysed by enoyl-CoA hydratase: Echs1; enoyl-CoA hydratase / long-chain 3-hydroxyacyl-CoA dehydrogenase: Mtpalpha.
23) (S)-Hydroxyhexanoyl-CoA <=> 3-Oxohexanoyl-CoA. (S)-Hydroxyhexanoyl-CoA + NAD+ <=> 3-Oxohexanoyl-CoA + NADH + H+ (R04748, EC 1.1.1.211, 1.1.1.35). Catalysed by 3-hydroxyacyl-CoA dehydrogenase: 115881035; enoyl-CoA hydratase / long-chain 3-hydroxyacyl-CoA dehydrogenase: Mtpalpha.
24) 3-Oxohexanoyl-CoA <=> Butanoyl-CoA + Acetyl-CoA. Acetyl-CoA + Butanoyl-CoA <=> CoA + 3-Oxohexanoyl-CoA (R01177, EC 2.3.1.16, 2.3.1.9). Catalysed by acetyl-CoA C-acetyltransferase: Acat2 (115876785), Acat1 (115891579); acetyl-CoA acyltransferase 2: 115881821, 115888029; acetyl-CoA acyltransferase: Mtpbeta.
25) Butanoyl-CoA => Crotonoyl-CoA. Butanoyl-CoA + FAD <=> FADH2 + Crotonoyl-CoA (R01175, EC 1.3.3.6, 1.3.8.1, 1.3.8.7). Catalysed by acyl-CoA oxidase: ACOX1, 115885617, 115887423, 115887948; butyryl-CoA dehydrogenase: 115888773, 115888834, Arc42; acyl-CoA dehydrogenase: Mcad; short-chain 2-methylacyl-CoA dehydrogenase: 115888800.
26) Crotonoyl-CoA <=> (S)-3-Hydroxybutanoyl-CoA. (S)-3-Hydroxybutanoyl-CoA <=> Crotonoyl-CoA + H2O (R03026, EC 4.2.1.17). Catalysed by enoyl-CoA hydratase: Echs1; enoyl-CoA hydratase / long-chain 3-hydroxyacyl-CoA dehydrogenase: Mtpalpha.
27) (S)-3-Hydroxybutanoyl-CoA <=> Acetoacetyl-CoA. (S)-3-Hydroxybutanoyl-CoA + NAD+ <=> Acetoacetyl-CoA + NADH + H+ (R01975, EC 1.1.1.35). Catalysed by 3-hydroxyacyl-CoA dehydrogenase: 115881035.
28) Acetoacetyl-CoA <=> Acetyl-CoA. 2 Acetyl-CoA <=> CoA + Acetoacetyl-CoA (R00238, EC 2.3.1.16, 2.3.1.9). Catalysed by acetyl-CoA C-acetyltransferase: Acat2, Acat1; acetyl-CoA acyltransferase 2: 115881821, 115888029; acetyl-CoA acyltransferase: Mtpbeta.

Further reactions:
- Hexadecanoic acid <=> Palmitoyl-CoA. ATP + Hexadecanoic acid + CoA <=> AMP + Palmitoyl-CoA + Diphosphate (R01280, EC 6.2.1.3). Catalysed by long-chain-fatty-acid---CoA ligase: Acsl (115881285), 115883060; long-chain-fatty-acid---CoA ligase: 115876760.
- L-Palmitoylcarnitine => Palmitoyl-CoA. Palmitoyl-CoA + L-Carnitine <=> CoA + L-Palmitoylcarnitine (R01923, EC 2.3.1.21). Catalysed by carnitine O-palmitoyltransferase 1, liver isoform: whd (115890070).
- Glutaryl-CoA => Crotonoyl-CoA. Glutaryl-CoA + FAD <=> FADH2 + Crotonoyl-CoA + CO2 (R02487, EC 1.3.8.6). Catalysed by glutaryl-CoA dehydrogenase: 115882270.
- cis,cis-3,6-Dodecadienoyl-CoA <=> trans,cis-Lauro-2,6-dienoyl-CoA (R04756, EC 5.3.3.8). Catalysed by Delta3-Delta2-enoyl-CoA isomerase: 115875245; Delta3-Delta2-enoyl-CoA isomerase: 115891739.
- Primary alcohol <=> Aldehyde. Primary alcohol + NAD+ <=> Aldehyde + NADH + H+ (R00623, EC 1.1.1.1). Catalysed by S-(hydroxymethyl)glutathione dehydrogenase / alcohol dehydrogenase: Fdh (115884061).
- Aldehyde <=> Fatty acid. Aldehyde + NAD+ + H2O <=> Fatty acid + NADH + H+ (R00631, EC 1.2.1.3). Catalysed by aldehyde dehydrogenase (NAD+): 115882648, 115884540, 115888814; aldehyde dehydrogenase family 7 member A1: Aldh7A1 (115879577).

Name of this pathway: Fatty acid degradation - Sitophilus oryzae (rice weevil)
KEGG pathway soy00071
Class: Metabolism > Lipid metabolism

Modules complete in this genome:
- beta-Oxidation, acyl-CoA synthesis (M00086)
- beta-Oxidation (M00087)
